Ent-kaurene biosynthesis

Organism: Phyllostachys edulis
Source: Plant Reactome R-PED-1119348; GO: ent-kaurene biosynthetic process (GO:0033332)

Inferred computationally, by protein orthology, from the curated rice pathway; names of forms and residue numbers follow that pathway's proteins.

Parent pathway: Secondary metabolism

Steps in order:

(1) ent-copalyl diphosphate synthase
Equation: geranylgeranyl diphosphate => ent-copalyl diphosphate
Location: plastid stroma
Enzyme or catalyst: Homologues of ent-kaurene synthase A [chloroplast], ent-copalyl diphosphate synthase activity (EC 5.5.1.13)
Where:
  geranylgeranyl diphosphate = 2-trans,6-trans,10-trans-geranylgeranyl diphosphate
  ent-copalyl diphosphate = 5beta,9alpha,10alpha-labda-8(20),13-dien-15-yl diphosphate
  Homologues of ent-kaurene synthase A = any of PH01000557G0660, PH01004049G0170, PH01002827G0080
Next: step 2

(2) Ent-kaurene synthase
Equation: ent-copalyl diphosphate [plastid stroma] => PPi [chloroplast] + ent-kaur-16-ene [plastid stroma]
Enzyme or catalyst: Homologues of ent-kaurene synthase [chloroplast], ent-kaurene synthase activity (EC 4.2.3.19)
Where:
  ent-kaur-16-ene = ent-kaurene
  Homologues of ent-kaurene synthase = any of PH01000084G1580, PH01000084G1720

Members (5): PH01000084G1580, PH01000084G1720, PH01000557G0660, PH01002827G0080, PH01004049G0170